One subsystem of EMBL GEMs Bacillus glycinifermentans, a genome-scale metabolic model of Bacillus glycinifermentans: 129 reactions and 170 genes.
The model file names no subsystems; reactions are grouped by the subsystem or pathway that their identifiers have in BiGG, VMH, KEGG or MetaCyc, so a group may be only a fragment of its pathway.

reaction | equation | compartment | EC | gene rule | PMID
2  hydroxymethyl phenol transport inout via proton symport | H+ [extracellular space] + 2 Hydroxymethyl phenol [extracellular space] ⇌ H+ [cytosol] + 2 Hydroxymethyl phenol [cytosol] | several | - | - | -
2 Phosphoglycolate transport inout via proton symport | H+ [extracellular space] + 2-Phosphoglycolate [extracellular space] ⇌ 2-Phosphoglycolate [cytosol] + H+ [cytosol] | several | - | - | -
3  AMP transport inout via proton symport | 3'-AMP [extracellular space] + H+ [extracellular space] ⇌ H+ [cytosol] + 3'-AMP [cytosol] | several | - | - | -
3  CMP transport in via proton symport | 3'-cmp [extracellular space] + H+ [extracellular space] ⇌ H+ [cytosol] + 3'-cmp [cytosol] | several | - | - | -
Guanosine 3  phsophate transport inout via proton symport | 3'-GMP [extracellular space] + H+ [extracellular space] ⇌ H+ [cytosol] + 3'-GMP [cytosol] | several | - | - | -
3  UMP transport in via proton symport | 3'-UMP [extracellular space] + H+ [extracellular space] ⇌ H+ [cytosol] + 3'-UMP [cytosol] | several | - | - | -
L arabinitol transport via passive diffusion | L Arabinitol [extracellular space] ⇌ L Arabinitol [cytosol] | several | - | - | -
N-Acetyl-D-glucosamine transport via PEP:Pyr PTS | Phosphoenolpyruvate [cytosol] + N-Acetyl-D-glucosamine [extracellular space] → N-Acetyl-D-glucosamine 6-phosphate [cytosol] + Pyruvate [cytosol] | several | - | EQZ20_RS08230 [WP_006638411_1] and nagE [WP_046129422_1] and ptsP [WP_046132446_1] | -
Agmatine/putrescine antiporter (periplasm) | Putrescine [cytosol] + Agmatine [periplasm] ⇌ Agmatine [cytosol] + Putrescine [periplasm] | several | - | EQZ20_RS22540 [WP_046130292_1] or EQZ20_RS02040 [WP_046130895_1] | -
L-arabinose transport via ABC system | ATP [cytosol] + H2O [cytosol] + L-Arabinose [extracellular space] → ADP [cytosol] + L-Arabinose [cytosol] + H+ [cytosol] + Phosphate [cytosol] | several | 3.6.3.17 | EQZ20_RS17105 [WP_046132168_1] and EQZ20_RS17100 [WP_046132169_1] and WP_099047117.1 | -
L-arabinose transport via proton symport | L-Arabinose [extracellular space] + H+ [extracellular space] ⇌ L-Arabinose [cytosol] + H+ [cytosol] | several | - | EQZ20_RS15510 [WP_052948538_1] or WP_082094182.1 | -
Arbutin transport via PEPPyr PTS | Phosphoenolpyruvate [cytosol] + Arbutin [extracellular space] → Arbutin 6-phosphate [cytosol] + Pyruvate [cytosol] | several | - | EQZ20_RS08230 [WP_006638411_1] and EQZ20_RS23750 [WP_046130507_1] and ptsP [WP_046132446_1] | -
L asparagine reversible transport via proton symport | L-Asparagine [extracellular space] + H+ [extracellular space] ⇌ L-Asparagine [cytosol] + H+ [cytosol] | several | - | EQZ20_RS02040 [WP_046130895_1] | -
Beta Alanine transport in via proton symport | Beta-Alanine [extracellular space] + H+ [extracellular space] → Beta-Alanine [cytosol] + H+ [cytosol] | several | - | EQZ20_RS20600 [WP_046131099_1] | -
Butanesulfonate transport via ABC system | ATP [cytosol] + H2O [cytosol] + Butanesulfonate [extracellular space] → ADP [cytosol] + H+ [cytosol] + Phosphate [cytosol] + Butanesulfonate [cytosol] | several | - | EQZ20_RS05155 [WP_046132962_1] and EQZ20_RS05160 [WP_046132963_1] and EQZ20_RS05165 [WP_046132964_1] | -
Cadmium transport out via ABC system | ATP [cytosol] + Cadmium [cytosol] + H2O [cytosol] → ADP [cytosol] + H+ [cytosol] + Phosphate [cytosol] + Cadmium [extracellular space] | several | 3.6.3.46 | EQZ20_RS20015 [WP_046129215_1] or EQZ20_RS08200 [WP_046132456_1] | -
Cadminum transport out via antiport | Cadmium [cytosol] + H+ [extracellular space] + Potassium [extracellular space] → H+ [cytosol] + Potassium [cytosol] + Cadmium [extracellular space] | several | - | EQZ20_RS19610 [WP_046130196_1] | -
Cellobiose transport via PEP:Pyr PTS | Phosphoenolpyruvate [cytosol] + Cellobiose [extracellular space] → Pyruvate [periplasm] + 6pgg c [cytosol] | several | - | EQZ20_RS14005 [WP_046129916_1] | -
Choline transport via ABC system | ATP [cytosol] + H2O [cytosol] + Choline [extracellular space] → ADP [cytosol] + Choline [cytosol] + H+ [cytosol] + Phosphate [cytosol] | several | - | (EQZ20_RS20520 [WP_046129127_1] and EQZ20_RS20515 [WP_046129128_1] and WP_046129129.1 and EQZ20_RS20505 [WP_046129261_1]) or (EQZ20_RS20520 [WP_046129127_1] and EQZ20_RS20515 [WP_046129128_1] and EQZ20_RS20505 [WP_046129261_1] and EQZ20_RS05390 [WP_046129692_1]) | -
Choline sulfate transport in via ABC system | ATP [cytosol] + H2O [cytosol] + Choline sulfate [extracellular space] → ADP [cytosol] + H+ [cytosol] + Phosphate [cytosol] + Choline sulfate [cytosol] | several | - | EQZ20_RS20520 [WP_046129127_1] and EQZ20_RS20515 [WP_046129128_1] and WP_046129129.1 and EQZ20_RS20505 [WP_046129261_1] | -
Citrate transport in via Mg complex | Citrate [extracellular space] + H+ [extracellular space] + Magnesium [extracellular space] → Citrate [cytosol] + H+ [cytosol] + Magnesium [cytosol] | several | - | citM [WP_046132328_1] | -
Citrate transport in via Mn complex | Citrate [extracellular space] + H+ [extracellular space] + Mn2+ [extracellular space] → Citrate [cytosol] + H+ [cytosol] + Mn2+ [cytosol] | several | - | citM [WP_046132328_1] | -
Citrate transport in via Ni complex | Citrate [extracellular space] + H+ [extracellular space] + Nickel [extracellular space] → Citrate [cytosol] + H+ [cytosol] + Nickel [cytosol] | several | - | citM [WP_046132328_1] | -
Citrate transport in via Co complex | Citrate [extracellular space] + Co2+ [extracellular space] + H+ [extracellular space] → Citrate [cytosol] + Co2+ [cytosol] + H+ [cytosol] | several | - | citM [WP_046132328_1] | -
Cobalt transport via ABC system | ATP [cytosol] + H2O [cytosol] + Co2+ [extracellular space] → ADP [cytosol] + Co2+ [cytosol] + H+ [cytosol] + Phosphate [cytosol] | several | - | (EQZ20_RS23700 [WP_046130499_1] and EQZ20_RS23705 [WP_046130500_1]) or (EQZ20_RS00900 [WP_046128868_1] and EQZ20_RS00905 [WP_046128869_1] and EQZ20_RS00895 [WP_046128881_1]) | -
L-carnitine transport via ABC system | ATP [cytosol] + H2O [cytosol] + L-Carnitine [extracellular space] → ADP [cytosol] + L-Carnitine [cytosol] + H+ [cytosol] + Phosphate [cytosol] | several | - | EQZ20_RS20520 [WP_046129127_1] and EQZ20_RS20515 [WP_046129128_1] and WP_046129129.1 and EQZ20_RS20505 [WP_046129261_1] | -
Chromate transport out via proton antiport | H+ [extracellular space] + Chromate [cytosol] → H+ [cytosol] + Chromate [extracellular space] | several | - | EQZ20_RS22025 [WP_046130137_1] or EQZ20_RS22030 [WP_046130138_1] | -
Copper export via ATPase | ATP [cytosol] + Cu2+ [cytosol] + H2O [cytosol] → ADP [cytosol] + H+ [cytosol] + Phosphate [cytosol] + Cu2+ [extracellular space] | several | 3.6.3.4 | EQZ20_RS20085 [WP_046129201_1] or EQZ20_RS02605 [WP_046131620_1] | -
L cystine transport via ABC system | ATP [cytosol] + H2O [cytosol] + L-Cystathionine [extracellular space] → ADP [cytosol] + L-Cystathionine [cytosol] + H+ [cytosol] + Phosphate [cytosol] | several | - | - | -
Cytidine transport in via proton symport | Cytidine [extracellular space] + H+ [extracellular space] → Cytidine [cytosol] + H+ [cytosol] | several | - | EQZ20_RS23785 [WP_046130512_1] or EQZ20_RS23670 [WP_046130590_1] | -
Diacetyl transport out via proton antiport | H+ [extracellular space] + Diacetyl [cytosol] → H+ [cytosol] + Diacetyl [extracellular space] | several | - | - | -
D-alanine transport via proton symport | D-Alanine [extracellular space] + H+ [extracellular space] ⇌ D-Alanine [cytosol] + H+ [cytosol] | several | - | EQZ20_RS01565 [WP_046129061_1] or WP_046131599.1 or EQZ20_RS01185 [WP_046132924_1] | -
Dodecanoate transport via proton symport | Dodecanoate (n-C12:0) [periplasm] + H+ [periplasm] → Dodecanoate (n-C12:0) [cytosol] + H+ [cytosol] | several | - | - | -
Dextrin transport in via proton symport | H+ [extracellular space] + Dextrin [extracellular space] → H+ [cytosol] + Dextrin [cytosol] | several | - | - | -
Dipeptide transport via ABC system  cgly | ATP [cytosol] + H2O [cytosol] + Cys-Gly [extracellular space] → ADP [cytosol] + Cys-Gly [cytosol] + H+ [cytosol] + Phosphate [cytosol] | several | - | EQZ20_RS07745 [WP_046133002_1] and EQZ20_RS07750 [WP_046133003_1] and EQZ20_RS07755 [WP_046133004_1] and EQZ20_RS07760 [WP_046133005_1] | -
D-serine transport via proton symport | H+ [extracellular space] + D-Serine [extracellular space] ⇌ H+ [cytosol] + D-Serine [cytosol] | several | - | WP_046131599.1 or EQZ20_RS01185 [WP_046132924_1] | -
Ethanesulfonate transport via ABC system | ATP [cytosol] + H2O [cytosol] + Ethanesulfonate [extracellular space] → ADP [cytosol] + H+ [cytosol] + Phosphate [cytosol] + Ethanesulfonate [cytosol] | several | - | EQZ20_RS05155 [WP_046132962_1] and EQZ20_RS05160 [WP_046132963_1] and EQZ20_RS05165 [WP_046132964_1] | -
Iron (II) transport via ABC system | ATP [cytosol] + H2O [cytosol] + Fe2+ [extracellular space] → ADP [cytosol] + Fe2+ [cytosol] + H+ [cytosol] + Phosphate [cytosol] | several | - | ychF [WP_046129430_1] or feoB [WP_046130544_1] or obgE [WP_046132075_1] or (EQZ20_RS22315 [WP_046130331_1] and EQZ20_RS22310 [WP_046130332_1] and EQZ20_RS22305 [WP_099047128_1]) | -
Iron  III  dicitrate transport via ABC system | ATP [cytosol] + H2O [cytosol] + 2 Citrate [extracellular space] + Fe3+ [extracellular space] → ADP [cytosol] + 2 Citrate [cytosol] + Fe3+ [cytosol] + H+ [cytosol] + Phosphate [cytosol] | several | - | EQZ20_RS19710 [WP_046130215_1] and EQZ20_RS19715 [WP_046130216_1] and EQZ20_RS19720 [WP_046130217_1] | -
Formate transport in via proton symport | Formate [extracellular space] + H+ [extracellular space] → Formate [cytosol] + H+ [cytosol] | several | - | EQZ20_RS14795 [WP_046129984_1] | -
D-fructose transport via PEP:Pyr PTS | Phosphoenolpyruvate [cytosol] + D-Fructose [extracellular space] → D-Fructose 1-phosphate [cytosol] + Pyruvate [cytosol] | several | - | EQZ20_RS20070 [WP_046129204_1] or (EQZ20_RS08230 [WP_006638411_1] and EQZ20_RS08505 [WP_046132246_1] and ptsP [WP_046132446_1]) or (EQZ20_RS08230 [WP_006638411_1] and EQZ20_RS15815 [WP_046131519_1] and EQZ20_RS15810 [WP_046131520_1] and EQZ20_RS15805 [WP_046131521_1] and levG [WP_046131522_1] and ptsP [WP_046132446_1]) | -
Fumarate reversible transport via symport | Fumarate [extracellular space] + H+ [extracellular space] ⇌ Fumarate [cytosol] + H+ [cytosol] | several | - | EQZ20_RS04390 [WP_046130382_1] or WP_046132214.1 | -
D-galactonate transport via proton symport, reversible | D-Galactonate [extracellular space] + H+ [extracellular space] ⇌ D-Galactonate [cytosol] + H+ [cytosol] | several | - | EQZ20_RS23045 [WP_046130660_1] | -
Galactarate transport in via proton symport | H+ [extracellular space] + D Galactarate [extracellular space] → H+ [cytosol] + D Galactarate [cytosol] | several | - | EQZ20_RS01615 [WP_046129052_1] | -
D galactose transport in via proton symport | D-Galactose [extracellular space] + H+ [extracellular space] → D-Galactose [cytosol] + H+ [cytosol] | several | - | WP_082094182.1 | -
Galactitol transport via PEP:Pyr PTS | Phosphoenolpyruvate [cytosol] + Galactitol [extracellular space] → Galactitol 1-phosphate [cytosol] + Pyruvate [cytosol] | several | - | EQZ20_RS23630 [WP_046130051_1] and EQZ20_RS23625 [WP_046130052_1] and WP_082094064.1 | -
D-galacturonate transport via proton symport, reversible | D-Galacturonate [extracellular space] + H+ [extracellular space] ⇌ D-Galacturonate [cytosol] + H+ [cytosol] | several | - | EQZ20_RS20785 [WP_046131059_1] | -
D-glucosamine transport via PEP:Pyr PTS | Phosphoenolpyruvate [cytosol] + D-Glucosamine [extracellular space] → D-Glucosamine 6-phosphate [cytosol] + Pyruvate [cytosol] | several | - | EQZ20_RS08230 [WP_006638411_1] and EQZ20_RS13295 [WP_046130802_1] and ptsP [WP_046132446_1] | -
Gamma butyrobetaine transport in via ABC system | ATP [cytosol] + H2O [cytosol] + Gamma-butyrobetaine [extracellular space] → ADP [cytosol] + Gamma-butyrobetaine [cytosol] + H+ [cytosol] + Phosphate [cytosol] | several | - | EQZ20_RS20520 [WP_046129127_1] and EQZ20_RS20515 [WP_046129128_1] and WP_046129129.1 and EQZ20_RS20505 [WP_046129261_1] | -
D gluconate transport via proton symport | H+ [extracellular space] + D Gluconate [extracellular space] → H+ [cytosol] + D Gluconate [cytosol] | several | - | EQZ20_RS24070 [WP_046130562_1] | -
D-gluconate transport via proton symport, reversible | D-Gluconate [extracellular space] + H+ [extracellular space] ⇌ D-Gluconate [cytosol] + H+ [cytosol] | several | - | EQZ20_RS17800 [WP_046129306_1] | -
D-glucose transport via PEP:Pyr PTS | Phosphoenolpyruvate [cytosol] + D-Glucose [extracellular space] → D-Glucose 6-phosphate [cytosol] + Pyruvate [cytosol] | several | - | EQZ20_RS08230 [WP_006638411_1] and ptsG [WP_046132445_1] and ptsP [WP_046132446_1] | -
D-glucuronate transport via proton symport, reversible | D-Glucuronate [extracellular space] + H+ [extracellular space] ⇌ D-Glucuronate [cytosol] + H+ [cytosol] | several | - | EQZ20_RS20785 [WP_046131059_1] | -
L-glutamine transport via ABC system | ATP [cytosol] + H2O [cytosol] + L-Glutamine [extracellular space] → ADP [cytosol] + L-Glutamine [cytosol] + H+ [cytosol] + Phosphate [cytosol] | several | 3.6.3.21 | (EQZ20_RS02285 [WP_046130943_1] and tcyA [WP_046130944_1] and EQZ20_RS02290 [WP_046130956_1]) or (EQZ20_RS16075 [WP_046132120_1] and EQZ20_RS16070 [WP_046132121_1] and EQZ20_RS16060 [WP_046132123_1] and WP_099047115.1) | -
L glutamate transport via proton symport  reversible | L-Glutamate [extracellular space] + H+ [extracellular space] ⇌ L-Glutamate [cytosol] + H+ [cytosol] | several | - | EQZ20_RS06030 [WP_046128896_1] or gltP [WP_046129337_1] or EQZ20_RS02895 [WP_046132212_1] | -
Na+/glutamate symport | L-Glutamate [extracellular space] + Sodium [extracellular space] → L-Glutamate [cytosol] + Sodium [cytosol] | several | - | EQZ20_RS06030 [WP_046128896_1] or EQZ20_RS02895 [WP_046132212_1] or EQZ20_RS05330 [WP_046132993_1] | -
Glycerol 3 phosphate transport in via proton symport | Glycerol 3-phosphate [extracellular space] + H+ [extracellular space] → Glycerol 3-phosphate [cytosol] + H+ [cytosol] | several | - | glpT [WP_046130535_1] | -
Glycine betaine transport via ABC system | ATP [cytosol] + H2O [cytosol] + Glycine betaine [extracellular space] → ADP [cytosol] + Glycine betaine [cytosol] + H+ [cytosol] + Phosphate [cytosol] | several | - | (opuAA [WP_046130887_1] and opuAB [WP_046130888_1] and EQZ20_RS01995 [WP_046130889_1]) or (EQZ20_RS20520 [WP_046129127_1] and EQZ20_RS20515 [WP_046129128_1] and WP_046129129.1 and EQZ20_RS20505 [WP_046129261_1]) | -
Glycerol-3-phosphate : phosphate antiporter | Phosphate [cytosol] + Glycerol 3-phosphate [extracellular space] → Glycerol 3-phosphate [cytosol] + Phosphate [extracellular space] | several | - | glpT [WP_046130535_1] | -
Hexadecanoate transport via proton symport | H+ [periplasm] + Hexadecanoate (n-C16:0) [periplasm] → H+ [cytosol] + Hexadecanoate (n-C16:0) [cytosol] | several | - | EQZ20_RS04610 [WP_046131026_1] | -
Hexanesulfonate transport via ABC system | ATP [cytosol] + H2O [cytosol] + Hexanesulfonate [extracellular space] → ADP [cytosol] + H+ [cytosol] + Phosphate [cytosol] + Hexanesulfonate [cytosol] | several | - | EQZ20_RS05155 [WP_046132962_1] and EQZ20_RS05160 [WP_046132963_1] and EQZ20_RS05165 [WP_046132964_1] | -
L histidine reversible transport via proton symport | H+ [extracellular space] + L-Histidine [extracellular space] ⇌ H+ [cytosol] + L-Histidine [cytosol] | several | - | EQZ20_RS02040 [WP_046130895_1] or WP_046131320.1 | -
Hydroquinone transport inout via proton symport | H+ [extracellular space] + Hydroquinone [extracellular space] ⇌ H+ [cytosol] + Hydroquinone [cytosol] | several | - | - | -
Isocitrate transport in via Mg complex | H+ [extracellular space] + Magnesium [extracellular space] + Isocitrate [extracellular space] → H+ [cytosol] + Isocitrate [cytosol] + Magnesium [cytosol] | several | - | citM [WP_046132328_1] | -
L isoleucine reversible transport via proton symport | H+ [extracellular space] + L-Isoleucine [extracellular space] ⇌ H+ [cytosol] + L-Isoleucine [cytosol] | several | - | brnQ [WP_046130826_1] or brnQ [WP_046132175_1] or (EQZ20_RS11730 [WP_046131409_1] and azlC [WP_046131410_1]) | -
Inositol transport in via proton symport | H+ [extracellular space] + Myo-Inositol [extracellular space] ⇌ H+ [cytosol] + Myo-Inositol [cytosol] | several | - | EQZ20_RS03320 [WP_046131665_1] or EQZ20_RS03810 [WP_046132008_1] | -
Isethionate transport via ABC system | ATP [cytosol] + H2O [cytosol] + Isethionate [extracellular space] → ADP [cytosol] + H+ [cytosol] + Phosphate [cytosol] + Isethionate [cytosol] | several | - | EQZ20_RS05155 [WP_046132962_1] and EQZ20_RS05160 [WP_046132963_1] and EQZ20_RS05165 [WP_046132964_1] | -
Potassium ABC transporter | ATP [cytosol] + H2O [cytosol] + Potassium [extracellular space] → ADP [cytosol] + H+ [cytosol] + Potassium [cytosol] + Phosphate [cytosol] | several | 3.6.3.12 | kdpC [WP_046131425_1] and WP_082094119.1 and kdpA [WP_099047043_1] | -
Potassium transport via uniport (facilitated diffusion) | Potassium [extracellular space] → Potassium [cytosol] | several | - | EQZ20_RS18605 [WP_046129943_1] | -
Lactose transport via ABC system (import) | ATP [cytosol] + H2O [cytosol] + Lactose [extracellular space] → ADP [cytosol] + H+ [cytosol] + Lactose [cytosol] + Phosphate [cytosol] | several | - | EQZ20_RS07700 [WP_046131121_1] and EQZ20_RS07695 [WP_046131122_1] and EQZ20_RS07690 [WP_046131123_1] | -
Cysteate transport via ABC system | ATP [cytosol] + H2O [cytosol] + L-Cysteate [extracellular space] → ADP [cytosol] + H+ [cytosol] + Phosphate [cytosol] + L-Cysteate [cytosol] | several | - | EQZ20_RS05155 [WP_046132962_1] and EQZ20_RS05160 [WP_046132963_1] and EQZ20_RS05165 [WP_046132964_1] | -
L leucine reversible transport via proton symport | H+ [extracellular space] + L-Leucine [extracellular space] ⇌ H+ [cytosol] + L-Leucine [cytosol] | several | - | brnQ [WP_046130826_1] or brnQ [WP_046132175_1] or (EQZ20_RS11730 [WP_046131409_1] and azlC [WP_046131410_1]) | -
L LACt3 | L-Lactate [cytosol] + H+ [extracellular space] → H+ [cytosol] + L-Lactate [extracellular space] | several | - | EQZ20_RS15850 [WP_046131513_1] | -
L lysine transport out via proton antiport reversible | L-Lysine [cytosol] + H+ [extracellular space] → H+ [cytosol] + L-Lysine [extracellular space] | several | - | EQZ20_RS12475 [WP_046129519_1] or EQZ20_RS06390 [WP_046131265_1] or WP_082094099.1 | -
D malate transport in via proton symport | H+ [extracellular space] + D-Malate [extracellular space] → H+ [cytosol] + D-Malate [cytosol] | several | - | - | -
Malate HNa lactate antiporter | L-Lactate [cytosol] + Sodium [cytosol] + 2 H+ [extracellular space] + L-Malate [extracellular space] → 2 H+ [cytosol] + L-Malate [cytosol] + L-Lactate [extracellular space] + Sodium [extracellular space] | several | - | nhaC [WP_046129364_1] | -
L malate reversible transport via proton symport | H+ [extracellular space] + L-Malate [extracellular space] ⇌ H+ [cytosol] + L-Malate [cytosol] | several | - | cimH [WP_046129353_1] or EQZ20_RS04390 [WP_046130382_1] or WP_046132214.1 | -
Namalate symporter | L-Malate [extracellular space] + Sodium [extracellular space] → L-Malate [cytosol] + Sodium [cytosol] | several | - | EQZ20_RS18750 [WP_046131679_1] | -
Maltose transport via ABC system | ATP [cytosol] + H2O [cytosol] + Maltose [extracellular space] → ADP [cytosol] + H+ [cytosol] + Maltose [cytosol] + Phosphate [cytosol] | several | 3.6.3.19 | (EQZ20_RS03895 [WP_046130473_1] and EQZ20_RS03890 [WP_046130474_1] and EQZ20_RS03885 [WP_046130475_1]) or (EQZ20_RS24025 [WP_046130554_1] and EQZ20_RS24030 [WP_046130555_1] and EQZ20_RS24020 [WP_099047083_1]) or (WP_046131303.1 and EQZ20_RS06175 [WP_046131304_1] and EQZ20_RS06170 [WP_046131305_1]) | -
MALTHPabc | ATP [cytosol] + H2O [cytosol] + Maltoheptaose [extracellular space] → ADP [cytosol] + H+ [cytosol] + Maltoheptaose [cytosol] + Phosphate [cytosol] | several | - | - | -
Maltose transport via PEP:Pyr PTS | Phosphoenolpyruvate [cytosol] + Maltose [extracellular space] → Maltose 6'-phosphate [cytosol] + Pyruvate [cytosol] | several | - | EQZ20_RS08230 [WP_006638411_1] and ptsP [WP_046132446_1] and EQZ20_RS04780 [WP_099047023_1] | -
D-mannose transport via PEP:Pyr PTS | Phosphoenolpyruvate [cytosol] + D-Mannose [extracellular space] → D-Mannose 6-phosphate [cytosol] + Pyruvate [cytosol] | several | - | EQZ20_RS08230 [WP_006638411_1] and EQZ20_RS11850 [WP_046131429_1] and ptsP [WP_046132446_1] | -
L-methionine transport via ABC system | ATP [cytosol] + H2O [cytosol] + L-Methionine [extracellular space] → ADP [cytosol] + H+ [cytosol] + L-Methionine [cytosol] + Phosphate [cytosol] | several | - | (metQ [WP_046130198_1] and EQZ20_RS19625 [WP_046130199_1] and metN [WP_046130225_1]) or (EQZ20_RS05315 [WP_046132990_1] and EQZ20_RS05320 [WP_046132991_1] and EQZ20_RS05325 [WP_046132992_1]) | -
L methionine S oxide transport via ABC system | ATP [cytosol] + H2O [cytosol] + L Methionine S oxide [extracellular space] → ADP [cytosol] + H+ [cytosol] + Phosphate [cytosol] + L Methionine S oxide [cytosol] | several | - | metQ [WP_046130198_1] and EQZ20_RS19625 [WP_046130199_1] and metN [WP_046130225_1] | -
L methionine R oxide transport via ABC system | ATP [cytosol] + H2O [cytosol] + L methionine R oxide [extracellular space] → ADP [cytosol] + H+ [cytosol] + Phosphate [cytosol] + L methionine R oxide [cytosol] | several | - | metQ [WP_046130198_1] and EQZ20_RS19625 [WP_046130199_1] and metN [WP_046130225_1] | -
Magnesium transport in/out via permease (no H+) | Magnesium [extracellular space] → Magnesium [cytosol] | several | - | EQZ20_RS22215 [WP_046130350_1] or corA [WP_046131015_1] or mgtE [WP_046132393_1] | -
Manganese transport via ABC system | ATP [cytosol] + H2O [cytosol] + Mn2+ [extracellular space] → ADP [cytosol] + H+ [cytosol] + Mn2+ [cytosol] + Phosphate [cytosol] | several | 3.6.3.35 | EQZ20_RS18095 [WP_046131359_1] or (EQZ20_RS14925 [WP_046130007_1] and EQZ20_RS14930 [WP_046130008_1]) | -
Mannitol transport via PEP:Pyr PTS | Phosphoenolpyruvate [cytosol] + D-Mannitol [extracellular space] → D-Mannitol 1-phosphate [cytosol] + Pyruvate [cytosol] | several | - | EQZ20_RS08230 [WP_006638411_1] and EQZ20_RS02715 [WP_046130233_1] and ptsP [WP_046132446_1] | -
Manganese transport in via proton symport | H+ [extracellular space] + Mn2+ [extracellular space] → H+ [cytosol] + Mn2+ [cytosol] | several | - | EQZ20_RS02685 [WP_046130229_1] or EQZ20_RS02810 [WP_046130249_1] | -
Methanesulfonate transport via ABC system | ATP [cytosol] + H2O [cytosol] + Methanesulfonate [extracellular space] → ADP [cytosol] + H+ [cytosol] + Methanesulfonate [cytosol] + Phosphate [cytosol] | several | - | EQZ20_RS05155 [WP_046132962_1] and EQZ20_RS05160 [WP_046132963_1] and EQZ20_RS05165 [WP_046132964_1] | -
Sodium proton antiporter (H:NA is 2) | Sodium [cytosol] + 2 H+ [extracellular space] → 2 H+ [cytosol] + Sodium [extracellular space] | several | - | EQZ20_RS18945 [WP_046131715_1] | -
Nitrate transport in via proton symport | H+ [extracellular space] + Nitrate [extracellular space] → H+ [cytosol] + Nitrate [cytosol] | several | - | EQZ20_RS02010 [WP_046130891_1] | -
Octadecanoate transport via proton symport | H+ [periplasm] + Octadecanoate (n-C18:0) [periplasm] → H+ [cytosol] + Octadecanoate (n-C18:0) [cytosol] | several | - | - | -
Ornithine transport in via proton symport | H+ [extracellular space] + L Ornithine [extracellular space] → H+ [cytosol] + L Ornithine [cytosol] | several | - | EQZ20_RS19935 [WP_046129229_1] | -
L phenylalanine reversible transport via proton symport | H+ [extracellular space] + L-Phenylalanine [extracellular space] ⇌ H+ [cytosol] + L-Phenylalanine [cytosol] | several | - | EQZ20_RS02040 [WP_046130895_1] | -
Phosphate transport via ABC system | ATP [cytosol] + H2O [cytosol] + Phosphate [extracellular space] → ADP [cytosol] + H+ [cytosol] + 2 Phosphate [cytosol] | several | 3.6.3.27 | pstB [WP_046129993_1] and pstA [WP_046129995_1] and pstC [WP_046129996_1] and WP_046130044.1 and WP_099047114.1 | -
Phosphate transport in/out via three Na+ symporter | 3 Sodium [extracellular space] + Phosphate [extracellular space] → 3 Sodium [cytosol] + Phosphate [cytosol] | several | - | EQZ20_RS15115 [WP_046130040_1] | -
Raffinose transport in via proton symport | H+ [extracellular space] + Raffinose [extracellular space] → H+ [cytosol] + Raffinose [cytosol] | several | - | - | -
Riboflavin transport in via proton symport | H+ [extracellular space] + Riboflavin [extracellular space] → H+ [cytosol] + Riboflavin [cytosol] | several | - | EQZ20_RS13720 [WP_046129847_1] | -
Salicin transport via PEP:Pyr PTS | Phosphoenolpyruvate [cytosol] + Salicin [extracellular space] → Pyruvate [cytosol] + Salicin 6-phosphate [cytosol] | several | - | EQZ20_RS08230 [WP_006638411_1] and EQZ20_RS23750 [WP_046130507_1] and ptsP [WP_046132446_1] | -
L serine reversible transport via proton symport | H+ [extracellular space] + L-Serine [extracellular space] ⇌ H+ [cytosol] + L-Serine [cytosol] | several | - | WP_046131599.1 or EQZ20_RS01185 [WP_046132924_1] | -
Sulfate transport in via proton symport | H+ [extracellular space] + Sulfate [extracellular space] → H+ [cytosol] + Sulfate [cytosol] | several | - | EQZ20_RS09120 [WP_046130696_1] or EQZ20_RS24310 [WP_082094031_1] | -
Sulfur diffusion | Sulfur [extracellular space] ⇌ Sulfur [cytosol] | several | - | none (spontaneous) | -
Sucrose transport via PEP:Pyr PTS | Phosphoenolpyruvate [cytosol] + Sucrose [extracellular space] → Pyruvate [cytosol] + Sucrose 6-phosphate [cytosol] | several | - | (EQZ20_RS08230 [WP_006638411_1] and EQZ20_RS22855 [WP_046130624_1] and ptsP [WP_046132446_1]) or (EQZ20_RS08230 [WP_006638411_1] and ptsP [WP_046132446_1] and EQZ20_RS01020 [WP_046132948_1]) | -
Sulfoacetate transport via ABC system | ATP [cytosol] + H2O [cytosol] + Sulfoacetate [extracellular space] → ADP [cytosol] + H+ [cytosol] + Phosphate [cytosol] + Sulfoacetate [cytosol] | several | - | EQZ20_RS05155 [WP_046132962_1] and EQZ20_RS05160 [WP_046132963_1] and EQZ20_RS05165 [WP_046132964_1] | -
Tartrate/succinate antiporter | Succinate [cytosol] + L-tartrate [extracellular space] ⇌ L-tartrate [cytosol] + Succinate [extracellular space] | several | - | - | -
Taurine transport via ABC system | ATP [cytosol] + H2O [cytosol] + Taurine [extracellular space] → ADP [cytosol] + H+ [cytosol] + Phosphate [cytosol] + Taurine [cytosol] | several | 3.6.3.36 | EQZ20_RS05155 [WP_046132962_1] and EQZ20_RS05160 [WP_046132963_1] and EQZ20_RS05165 [WP_046132964_1] | -
Thymidine transport in via proton symport | H+ [extracellular space] + Thymidine [extracellular space] → H+ [cytosol] + Thymidine [cytosol] | several | - | EQZ20_RS23785 [WP_046130512_1] or EQZ20_RS23670 [WP_046130590_1] | -
Trehalose transport via PEP:Pyr PTS | Phosphoenolpyruvate [cytosol] + Trehalose [extracellular space] → Pyruvate [cytosol] + Alpha,alpha'-Trehalose 6-phosphate [cytosol] | several | 2.7.1.69 | EQZ20_RS08230 [WP_006638411_1] and treP [WP_046130365_1] and ptsP [WP_046132446_1] | -
L tryptophan reversible transport via proton symport | H+ [extracellular space] + L-Tryptophan [extracellular space] ⇌ H+ [cytosol] + L-Tryptophan [cytosol] | several | - | EQZ20_RS05930 [WP_046130844_1] or EQZ20_RS02040 [WP_046130895_1] | -
L tyrosine reversible transport via proton symport | H+ [extracellular space] + L-Tyrosine [extracellular space] ⇌ H+ [cytosol] + L-Tyrosine [cytosol] | several | - | EQZ20_RS02040 [WP_046130895_1] | -
Uracil transport in via proton symport | H+ [extracellular space] + Uracil [extracellular space] → H+ [cytosol] + Uracil [cytosol] | several | - | EQZ20_RS14010 [WP_046129795_1] or pyrP [WP_046130707_1] | -
Urate permease | H+ [extracellular space] + Urate [extracellular space] ⇌ H+ [cytosol] + Urate [cytosol] | several | - | EQZ20_RS22820 [WP_046130618_1] | -
L valine reversible transport via proton symport | H+ [extracellular space] + L-Valine [extracellular space] ⇌ H+ [cytosol] + L-Valine [cytosol] | several | - | brnQ [WP_046130826_1] or brnQ [WP_046132175_1] or (EQZ20_RS11730 [WP_046131409_1] and azlC [WP_046131410_1]) | -
Xanthine transport in via proton symport | H+ [extracellular space] + Xanthine [extracellular space] → H+ [cytosol] + Xanthine [cytosol] | several | - | pbuX [WP_046130780_1] | -
D-xylose transport via ABC system | ATP [cytosol] + H2O [cytosol] + D-Xylose [extracellular space] → ADP [cytosol] + H+ [cytosol] + Phosphate [cytosol] + D-Xylose [cytosol] | several | - | mmsB [WP_046133055_1] and mmsA [WP_046133056_1] and chvE [WP_046133057_1] | -
D-xylose transport in via proton symport | H+ [extracellular space] + D-Xylose [extracellular space] → H+ [cytosol] + D-Xylose [cytosol] | several | - | EQZ20_RS21920 [WP_046130118_1] or WP_082094182.1 | -
Acetoin transport via ABC system | ATP [cytosol] + H2O [cytosol] + R Acetoin [extracellular space] → ADP [cytosol] + H+ [cytosol] + Phosphate [cytosol] + R Acetoin [cytosol] | several | - | EQZ20_RS17925 [WP_046129329_1] and EQZ20_RS17930 [WP_046129330_1] and EQZ20_RS17935 [WP_046129331_1] and EQZ20_RS17940 [WP_046129332_1] | -
Acetoin efflux  via ABC system | ATP [cytosol] + H2O [cytosol] + R Acetoin [cytosol] → ADP [cytosol] + H+ [cytosol] + Phosphate [cytosol] + R Acetoin [extracellular space] | several | - | EQZ20_RS17925 [WP_046129329_1] and EQZ20_RS17930 [WP_046129330_1] and EQZ20_RS17935 [WP_046129331_1] and EQZ20_RS17940 [WP_046129332_1] | -
Calcium efflux  via ABC system | ATP [cytosol] + Calcium [cytosol] + H2O [cytosol] → ADP [cytosol] + H+ [cytosol] + Phosphate [cytosol] + Calcium [extracellular space] | several | 3.6.3, 3.6.3.8 | EQZ20_RS09160 [WP_046129013_1] | -
Calcium transport inout via proton antiporter | Calcium [cytosol] + H+ [extracellular space] ⇌ H+ [cytosol] + Calcium [extracellular space] | several | - | cax [WP_046131022_1] | -
Citrate transport in via Ca complex | Calcium [extracellular space] + Citrate [extracellular space] + H+ [extracellular space] → Calcium [cytosol] + Citrate [cytosol] + H+ [cytosol] | several | - | citH [WP_046130495_1] or citM [WP_046132328_1] | -
Citrate transport in via Zn complex | Citrate [extracellular space] + H+ [extracellular space] + Zinc [extracellular space] → Citrate [cytosol] + H+ [cytosol] + Zinc [cytosol] | several | - | citM [WP_046132328_1] | -
Zinc transport out via antiport | Zinc [cytosol] + H+ [extracellular space] + Potassium [extracellular space] → H+ [cytosol] + Potassium [cytosol] + Zinc [extracellular space] | several | - | EQZ20_RS19610 [WP_046130196_1] | -
Zinc transport via ABC system | ATP [cytosol] + H2O [cytosol] + Zinc [extracellular space] → ADP [cytosol] + H+ [cytosol] + Phosphate [cytosol] + Zinc [cytosol] | several | 3.6.3.5 | EQZ20_RS18095 [WP_046131359_1] or (EQZ20_RS14925 [WP_046130007_1] and EQZ20_RS14930 [WP_046130008_1]) | -
Nitrite transport in via proton symport, reversible | H+ [extracellular space] + Nitrite [extracellular space] ⇌ H+ [cytosol] + Nitrite [cytosol] | several | - | EQZ20_RS23350 [WP_046129367_1] | -
Nitrite transport out via proton antiport | Nitrite [cytosol] + H+ [extracellular space] → H+ [cytosol] + Nitrite [extracellular space] | several | - | EQZ20_RS23350 [WP_046129367_1] or EQZ20_RS11635 [WP_046131394_1] | -
D-ribose transport via ABC system | ATP [cytosol] + H2O [cytosol] + D-Ribose [extracellular space] → ADP [cytosol] + H+ [cytosol] + Phosphate [cytosol] + D-Ribose [cytosol] | several | 3.6.3.17 | rbsD [WP_046130127_1] and EQZ20_RS21970 [WP_046130128_1] and rbsC [WP_046130129_1] and rbsB [WP_046130130_1] | -
D ribose transport out via ABC system | ATP [cytosol] + H2O [cytosol] + D-Ribose [cytosol] → ADP [cytosol] + H+ [cytosol] + Phosphate [cytosol] + D-Ribose [extracellular space] | several | - | rbsD [WP_046130127_1] and EQZ20_RS21970 [WP_046130128_1] and rbsC [WP_046130129_1] and rbsB [WP_046130130_1] | -

Genes: EQZ20_RS08230, nagE, ptsP, EQZ20_RS17925, EQZ20_RS17930, EQZ20_RS17935, EQZ20_RS17940, EQZ20_RS22540, EQZ20_RS02040, EQZ20_RS17105, EQZ20_RS17100, WP_099047117.1, EQZ20_RS15510, WP_082094182.1, EQZ20_RS23750, EQZ20_RS20600, EQZ20_RS05155, EQZ20_RS05160, EQZ20_RS05165, EQZ20_RS09160, cax, EQZ20_RS20015, EQZ20_RS08200, EQZ20_RS19610, EQZ20_RS14005, EQZ20_RS20520, EQZ20_RS20515, WP_046129129.1, EQZ20_RS20505, EQZ20_RS05390, citM, citH, EQZ20_RS23700, EQZ20_RS23705, EQZ20_RS00900, EQZ20_RS00905, EQZ20_RS00895, EQZ20_RS22025, EQZ20_RS22030, EQZ20_RS20085, EQZ20_RS02605, EQZ20_RS23785, EQZ20_RS23670, EQZ20_RS01565, WP_046131599.1, EQZ20_RS01185, EQZ20_RS07745, EQZ20_RS07750, EQZ20_RS07755, EQZ20_RS07760, ychF, feoB, obgE, EQZ20_RS22315, EQZ20_RS22310, EQZ20_RS22305, EQZ20_RS19710, EQZ20_RS19715, EQZ20_RS19720, EQZ20_RS14795, EQZ20_RS20070, EQZ20_RS08505, EQZ20_RS15815, EQZ20_RS15810, EQZ20_RS15805, levG, EQZ20_RS04390, WP_046132214.1, EQZ20_RS23045, EQZ20_RS01615, EQZ20_RS23630, EQZ20_RS23625, WP_082094064.1, EQZ20_RS20785, EQZ20_RS13295, EQZ20_RS24070, EQZ20_RS17800, ptsG, EQZ20_RS02285, tcyA, EQZ20_RS02290, EQZ20_RS16075, EQZ20_RS16070, EQZ20_RS16060, WP_099047115.1, EQZ20_RS06030, gltP, EQZ20_RS02895, EQZ20_RS05330, glpT, opuAA, opuAB, EQZ20_RS01995, EQZ20_RS04610, WP_046131320.1, brnQ, EQZ20_RS11730, azlC, EQZ20_RS03320, EQZ20_RS03810, kdpC, WP_082094119.1, kdpA, EQZ20_RS18605, EQZ20_RS07700, EQZ20_RS07695, EQZ20_RS07690, EQZ20_RS15850, EQZ20_RS12475, EQZ20_RS06390, WP_082094099.1, nhaC, cimH, EQZ20_RS18750, EQZ20_RS03895, EQZ20_RS03890, EQZ20_RS03885, EQZ20_RS24025, EQZ20_RS24030, EQZ20_RS24020, WP_046131303.1, EQZ20_RS06175, EQZ20_RS06170, EQZ20_RS04780, EQZ20_RS11850, metQ, EQZ20_RS19625, metN, EQZ20_RS05315, EQZ20_RS05320, EQZ20_RS05325, EQZ20_RS22215, corA, mgtE, EQZ20_RS18095, EQZ20_RS14925, EQZ20_RS14930, EQZ20_RS02715, EQZ20_RS02685, EQZ20_RS02810, EQZ20_RS18945, EQZ20_RS23350, EQZ20_RS11635, EQZ20_RS02010, EQZ20_RS19935, pstB, pstA, pstC, WP_046130044.1, WP_099047114.1, EQZ20_RS15115, rbsD, EQZ20_RS21970, rbsC, rbsB, EQZ20_RS13720, EQZ20_RS09120, EQZ20_RS24310, EQZ20_RS22855, EQZ20_RS01020, treP, EQZ20_RS05930, EQZ20_RS14010, pyrP, EQZ20_RS22820, pbuX, mmsB, mmsA, chvE, EQZ20_RS21920

Subsystem: Transport